Bacterial cellulose biosynthesis in Pseudomonas brassicae

Class: Glycan metabolism. Proteins placed by automatic annotation (unreviewed entries).

Member: cellulose synthase (UDP-forming) (EC 2.4.1.12). Genes: bcsA (G3436_05065, A0A6B3NVG3)
  [(1->4)-beta-D-glucosyl](n) + UDP-alpha-D-glucose = [(1->4)-beta-D-glucosyl](n+1) + UDP + H(+) [RHEA:19929]
Other members. Genes: G3436_05060 (A0A6B3NP13)
